A KEGG organism pathway
Organism: Bacteroides caccae (Prokaryotes > Bacteria > Bacteroidota > Bacteroides)
Projected from a reference pathway through KEGG orthologs, so not all of it need apply to this organism.

[Reaction sequence 1]
1) alpha-D-Glucose => alpha-D-Glucose 6-phosphate. ATP + alpha-D-Glucose <=> ADP + alpha-D-Glucose 6-phosphate (R01786, EC 2.7.1.1, 2.7.1.2). Catalysed by hexokinase: CGC64_17260; glucokinase: CGC64_01140.
2) alpha-D-Glucose 6-phosphate <=> D-Fructose 6-phosphate (R13199, EC 5.3.1.9). Catalysed by glucose-6-phosphate isomerase: CGC64_18435.
3) D-Fructose 6-phosphate => D-Fructose 1,6-bisphosphate. ATP + D-Fructose 6-phosphate <=> ADP + D-Fructose 1,6-bisphosphate (R00756, EC 2.7.1.11). Catalysed by 6-phosphofructokinase 1: pfkA (CGC64_18180); ATP-dependent phosphofructokinase / diphosphate-dependent phosphofructokinase: CGC64_04325.
4) D-Fructose 1,6-bisphosphate <=> Glycerone phosphate + D-Glyceraldehyde 3-phosphate (R01068, EC 4.1.2.13). Catalysed by fructose-bisphosphate aldolase, class II: fba (CGC64_16680); fructose-bisphosphate aldolase, class I: CGC64_16405.
5) Glycerone phosphate <=> D-Glyceraldehyde 3-phosphate. D-Glyceraldehyde 3-phosphate <=> Glycerone phosphate (R01015, EC 5.3.1.1). Catalysed by triosephosphate isomerase (TIM): CGC64_06350.
6) D-Glyceraldehyde 3-phosphate <=> 3-Phospho-D-glyceroyl phosphate. D-Glyceraldehyde 3-phosphate + Orthophosphate + NAD+ <=> 3-Phospho-D-glyceroyl phosphate + NADH + H+ (R01061, EC 1.2.1.12). Catalysed by glyceraldehyde 3-phosphate dehydrogenase (phosphorylating): gap (CGC64_07655).
7) 3-Phospho-D-glyceroyl phosphate <=> 3-Phospho-D-glycerate. ATP + 3-Phospho-D-glycerate <=> ADP + 3-Phospho-D-glyceroyl phosphate (R01512, EC 2.7.2.3). Catalysed by phosphoglycerate kinase: pgk (CGC64_16585).
8) 3-Phospho-D-glycerate <=> 2-Phospho-D-glycerate. 2-Phospho-D-glycerate <=> 3-Phospho-D-glycerate (R01518, EC 5.4.2.11, 5.4.2.12). Catalysed by 2,3-bisphosphoglycerate-dependent phosphoglycerate mutase: gpmA (CGC64_16410); 2,3-bisphosphoglycerate-independent phosphoglycerate mutase: CGC64_04720; 2,3-bisphosphoglycerate-independent phosphoglycerate mutase: CGC64_06550.
9) 2-Phospho-D-glycerate <=> Phosphoenolpyruvate. 2-Phospho-D-glycerate <=> Phosphoenolpyruvate + H2O (R00658, EC 4.2.1.11). Catalysed by enolase 1/2/3: CGC64_08995.
10) Phosphoenolpyruvate => Pyruvate. ATP + Pyruvate <=> ADP + Phosphoenolpyruvate (R00200, EC 2.7.1.40). Catalysed by pyruvate kinase: pyk (CGC64_02635).

[Reaction sequence 2]
1) Oxaloacetate => Phosphoenolpyruvate. ATP + Oxaloacetate <=> ADP + Phosphoenolpyruvate + CO2 (R00341, EC 4.1.1.49). Catalysed by phosphoenolpyruvate carboxykinase (ATP): pckA (CGC64_02310).
2) Phosphoenolpyruvate <=> 2-Phospho-D-glycerate. Reaction R00658 (CGC64_08995), as in step 9 of reaction sequence 1.
3) 2-Phospho-D-glycerate <=> 3-Phospho-D-glycerate. Reaction R01518 (gpmA, CGC64_04720, CGC64_06550), as in step 8 of reaction sequence 1.
4) 3-Phospho-D-glycerate <=> 3-Phospho-D-glyceroyl phosphate. Reaction R01512 (pgk), as in step 7 of reaction sequence 1.
5) 3-Phospho-D-glyceroyl phosphate <=> D-Glyceraldehyde 3-phosphate. Reaction R01061 (gap), as in step 6 of reaction sequence 1.
6) D-Glyceraldehyde 3-phosphate <=> Glycerone phosphate. Reaction R01015 (CGC64_06350), as in step 5 of reaction sequence 1.
7) Glycerone phosphate + D-Glyceraldehyde 3-phosphate <=> D-Fructose 1,6-bisphosphate. Reaction R01068 (fba, CGC64_16405), as in step 4 of reaction sequence 1.
8) D-Fructose 1,6-bisphosphate => D-Fructose 6-phosphate. D-Fructose 1,6-bisphosphate + H2O <=> D-Fructose 6-phosphate + Orthophosphate (R00762, EC 3.1.3.11). Catalysed by fructose-1,6-bisphosphatase III: CGC64_11290.

[Further reactions]
* Pyruvate <=> Acetyl-CoA. 2 Reduced ferredoxin + Acetyl-CoA + CO2 + 2 H+ <=> 2 Oxidized ferredoxin + Pyruvate + CoA (R01196, EC 1.2.7.1, 1.2.7.11). Catalysed by 2-oxoglutarate/2-oxoacid ferredoxin oxidoreductase subunit alpha: CGC64_10290, CGC64_02605; 2-oxoglutarate/2-oxoacid ferredoxin oxidoreductase subunit beta: CGC64_10280, CGC64_02610; pyruvate-ferredoxin/flavodoxin oxidoreductase: nifJ (CGC64_16830).
* Enzyme N6-(dihydrolipoyl)lysine <=> Enzyme N6-(lipoyl)lysine. Enzyme N6-(dihydrolipoyl)lysine + NAD+ <=> Enzyme N6-(lipoyl)lysine + NADH + H+ (R07618, EC 1.8.1.4). Catalysed by dihydrolipoyl dehydrogenase: lpdA (CGC64_03615), lpdA (CGC64_10205).
* alpha-D-Glucose <=> beta-D-Glucose (R01602, EC 5.1.3.3). Catalysed by aldose 1-epimerase: CGC64_10370, CGC64_04935.
* beta-D-Glucose => beta-D-Glucose 6-phosphate. ATP + beta-D-Glucose <=> ADP + beta-D-Glucose 6-phosphate (R01600, EC 2.7.1.1, 2.7.1.2). Catalysed by hexokinase: CGC64_17260; glucokinase: CGC64_01140.
* alpha-D-Glucose 6-phosphate <=> beta-D-Glucose 6-phosphate (R02739, EC 5.3.1.9). Catalysed by glucose-6-phosphate isomerase: CGC64_18435.
* alpha-D-Glucose 6-phosphate <=> beta-D-Fructose 6-phosphate (R02740, EC 5.3.1.9). Catalysed by glucose-6-phosphate isomerase: CGC64_18435.
* D-Fructose 6-phosphate <=> D-Fructose 1,6-bisphosphate. Diphosphate + D-Fructose 6-phosphate <=> Orthophosphate + D-Fructose 1,6-bisphosphate (R00764, EC 2.7.1.90). Catalysed by diphosphate-dependent phosphofructokinase: CGC64_10195; ATP-dependent phosphofructokinase / diphosphate-dependent phosphofructokinase: CGC64_04325.
* Pyruvate <=> Phosphoenolpyruvate. ATP + Pyruvate + Orthophosphate <=> AMP + Phosphoenolpyruvate + Diphosphate (R00206, EC 2.7.9.1). Catalysed by pyruvate, orthophosphate dikinase: CGC64_12235.
* Acetyl-CoA => Acetate. ATP + Acetate + CoA <=> ADP + Acetyl-CoA + Orthophosphate (R00229, EC 6.2.1.13). Catalysed by acetate---CoA ligase (ADP-forming): CGC64_02755.
* Acetate => Acetyl-CoA. ATP + Acetate + CoA <=> AMP + Diphosphate + Acetyl-CoA (R00235, EC 6.2.1.1). Catalysed by acetyl-CoA synthetase: CGC64_05675.
* D-Glucose 1-phosphate => alpha-D-Glucose. D-Glucose 1-phosphate + H2O <=> alpha-D-Glucose + Orthophosphate (R00947, EC 3.1.3.10). Catalysed by glucose-1-phosphatase: CGC64_01290.
* D-Glucose 1-phosphate <=> alpha-D-Glucose 6-phosphate (R00959, EC 5.4.2.2). Catalysed by phosphoglucomutase: CGC64_15990.

This pathway is Glycolysis / Gluconeogenesis - Bacteroides caccae.
KEGG pathway bcac00010
Class: Metabolism > Carbohydrate metabolism

[Modules complete in this genome]
* Glycolysis, core module involving three-carbon compounds (M00002)
* Gluconeogenesis, oxaloacetate => fructose-6P (M00003)
* Glycolysis (Embden-Meyerhof pathway), glucose => pyruvate (M00001)
* Pyruvate oxidation, pyruvate => acetyl-CoA (M00307)
